EMBL GEMs Methyloligella halotolerans VKM B 2706, a genome-scale metabolic model of Methyloligella halotolerans VKM B 2706: subsystems with one or two reactions
The model file names no subsystems; reactions are grouped by the subsystem or pathway that their identifiers have in BiGG, VMH, KEGG or MetaCyc, so a group may be only a fragment of its pathway.

Benzoate degradation
1. 3-oxoadipyl-CoA thiolase, EC 2.3.1.174
   CoA + 3-Oxoadipyl-CoA → Acetyl-CoA + Succinyl-CoA  (cytosol)
   Genes: WP_069096036.1

Urea cycle and metabolism of amino groups
1. 4-Aminobutyraldehyde:NAD+ oxidoreductase, EC 1.2.1.3
   4-Aminobutanal + H2O + NADP+ → 4-Aminobutanoate + 2 H+ + NADPH  (cytosol)
   Genes: WP_069096262.1

Aminosugars metabolism
1. Phosphoacetylglucosamine mutase, EC 5.4.2.3
   N-Acetyl-D-glucosamine 6-phosphate ⇌ N-Acetyl-D-glucosamine 1-phosphate  (cytosol)

Carbohydrate Metabolism
1. Acetolactate decarboxylase, EC 4.1.1.5
   (S)-2-Acetolactate + H+ → CO2 + R Acetoin  (cytosol)

Pyruvate Met
1. Acylphosphatase (2), EC 3.6.1.7
   Acetyl phosphate + H2O → Acetate + H+ + Phosphate  (cytosol)
   Genes: WP_083226426.1

Nucleotide Metabolism
1. Adenylate kinase (Inorganic triphosphate), EC 2.7.4.3
   AMP + Inorganic triphosphate ⇌ ADP + Diphosphate  (cytosol)
   Genes: WP_069093653.1
2. CTP synthase  NH3, EC 6.3.4.2
   ATP + Ammonium + UTP → ADP + CTP + 2 H+ + Phosphate  (cytosol)
   Genes: WP_069093765.1

Nucleotides
1. Adenylate kinase (d form)
   DAMP + DATP ⇌ 2 DADP  (cytosol)
   Genes: WP_069093653.1
2. Sulfate adenylyltransferase, EC 2.7.7.4
   ATP + H+ + Sulfate → Adenosine 5'-phosphosulfate + Diphosphate  (cytosol)
   Genes: WP_069095825.1 and WP_083226750.1

Coenzymes and prosthetic groups
1. 4 amino 5 hydroxymethyl 2 methylpyrimidine synthetase
   5-amino-1-(5-phospho-D-ribosyl)imidazole + H2O → 4-Amino-5-hydroxymethyl-2-methylpyrimidine + Glycolaldehyde + 0.5 O2 + Phosphate  (cytosol)
   Genes: WP_069094922.1

Purine metabolism (De novo)
1. Phosphoribosylaminoimidazole carboxylase  ATP dependent
   5-amino-1-(5-phospho-D-ribosyl)imidazole + ATP + CO2 + H2O → 5-amino-1-(5-phospho-D-ribosyl)imidazole-4-carboxylate + ADP + 2 H+ + Phosphate  (cytosol)
   Genes: WP_069094874.1 and WP_069094875.1

IMP Biosynthesis
1. Phosphoribosylaminoimidazole carboxylase, EC 4.1.1.21
   5-amino-1-(5-phospho-D-ribosyl)imidazole + CO2 ⇌ 5-amino-1-(5-phospho-D-ribosyl)imidazole-4-carboxylate + H+  (cytosol)
   Genes: WP_069094874.1 and WP_069094875.1

TCA cycle
1. Pyruvate dehydrogenase (dihydrolipoamide dehydrogenase) reversible, EC 1.8.1.4
   NAD+ + Dihydrolipoamide → H+ + NADH + Lipoamide  (cytosol)
2. Oxoglutarate dehydrogenase (lipoamide), EC 1.2.4.2
   2-Oxoglutarate + H+ + Lipoamide ⇌ CO2 + S Succinyldihydrolipoamide  (cytosol)
   Genes: WP_069094636.1

Stickland Reaction
1. D-alanine transaminase, EC 2.6.1.21
   2-Oxoglutarate + D-Alanine ⇌ D-Glutamate + Pyruvate  (cytosol)
   Genes: WP_069094308.1

Glycerolipid metabolism
1. Alcohol dehydrogenase  glycerol  NADP, EC 1.1.1.72
   D-Glyceraldehyde + H+ + NADPH → Glycerol + NADP+  (cytosol)
   Genes: WP_069094492.1 or WP_069095052.1
2. D-Glyceraldehyde dehydrogenase, EC 1.2.1.3
   D-Glyceraldehyde + H2O + NAD+ → (R)-Glycerate + 2 H+ + NADH  (cytosol)
   Genes: WP_069096262.1

Membrane bioenergetics
1. Menauinol oxidase  72 protons
   4 H+ [cytosol] + 0.5 O2 [cytosol] + Menaquinol 7 [cytosol] → H2O [cytosol] + 4 H+ [extracellular space] + Menaquinone 7 [cytosol]
2. NADH dehydrogenase  Menaquinone 7  no proton
   H+ + NADH + Menaquinone 7 → NAD+ + Menaquinol 7  (cytosol)
   Genes: WP_069094339.1

Purine metabolism
1. Deoxyadenosine kinase, EC 2.7.1.76
   ATP + Deoxyadenosine → ADP + DAMP + H+  (cytosol)
2. Deoxyguanosine kinase, EC 2.7.1.113, 2.7.1.145, 2.7.1.74
   ATP + Deoxyguanosine → ADP + DGMP + H+  (cytosol)

Other Amino Acid Metabolism
1. D amino acid oxidase, EC 1.4.3.3
   D-Alanine + H2O + O2 → Hydrogen peroxide + Ammonium + Pyruvate  (cytosol)
   Genes: WP_069095901.1

Riboflavin metabolism
1. GTP cyclohydrolase II
   GTP + 3 H2O → Formate + 2 H+ + Diphosphate + 2 5 Diamino 6 hydroxy 4 5 phosphoribosylamino pyrimidine  (cytosol)
   Genes: WP_069095047.1 or WP_083226433.1 or WP_083226593.1
2. Diaminohydroxyphosphoribosylaminopyrimidine deaminase
   H+ + H2O + 2 5 Diamino 6 hydroxy 4 5 phosphoribosylamino pyrimidine → 5-Amino-6-(5'-phosphoribosylamino)uracil + Ammonium  (cytosol)
   Genes: WP_069093843.1

Valine, leucine and isoleucine degradation
1. 3-hydroxyacyl-CoA dehydratase (3-hydroxyisobutyryl-CoA) (mitochondria), EC 4.2.1.17
   H2O + 2-Methylprop-2-enoyl-CoA → (S)-3-Hydroxyisobutyryl-CoA  (cytosol)

Methane metabolism
1. Formate dehydrogenase, EC 1.2.1.2
   Formate + NAD+ → CO2 + NADH  (cytosol)
   Genes: (WP_069095778.1 and WP_083226730.1) or (WP_069095610.1 and WP_069095611.1 and WP_069095612.1 and WP_069095613.1)

Glutathione metabolism
1. Glutathione hydralase (periplasmic), EC 3.4.19, 3.4.19.13
   Reduced glutathione + H2O → Cys-Gly + L-Glutamate  (cytosol)
   Genes: WP_069094344.1

Putative Transporters
1. 3-(3-hydroxyphenyl)propionate transport via proton symport, reversible
   3-(3-hydroxy-phenyl)propionate [extracellular space] + H+ [extracellular space] ⇌ 3-(3-hydroxy-phenyl)propionate [cytosol] + H+ [cytosol]
   Genes: WP_069094106.1

Energy Metabolism
1. Ferredoxin NADH linked hydrogenase
   3 H+ + NADH + Ferredoxin (reduced form 4:2) → 2 H2 + NAD+ + Ferredoxin (oxidized form 4:2)  (cytosol)

Central Metabolism
1. Inositol 2-dehydrogenase, EC 1.1.1.18
   Myo-Inositol + NAD+ → H+ + NADH + 2-Inosose  (cytosol)
   Genes: WP_069096121.1
2. Pyruvate,phosphate dikinase., EC 2.7.9.1
   ATP + Phosphate + Pyruvate → AMP + H+ + Phosphoenolpyruvate + Diphosphate  (cytosol)
   Genes: WP_069095263.1

Photosynthesis
1. Mehler reaction, EC 1.6.3.2
   H+ + NADPH + 0.5 O2 → H2O + NADP+  (cytosol)
   Genes: WP_069095732.1

Inositol phosphate metabolism
1. Myo Inositol 1 phosphate synthase, EC 5.5.1.4
   D-Glucose 6-phosphate → 1D-myo-Inositol 1-phosphate  (cytosol)

1 2 Propanediol Catabolism
1. Methylmalonate-semialdehyde dehydrogenase (propanol), EC 1.2.1.87
   CoA + NAD+ + Propanal ⇌ H+ + NADH + Propanoyl-CoA  (cytosol)

Inositol Metabolism
1. Methylmalonate-semialdehyde dehydrogenase (malonic semialdehyde), EC 1.2.1.27
   CoA + Malonate semialdehyde + NAD+ → Acetyl-CoA + CO2 + NADH  (cytosol)
   Genes: WP_069094221.1

Propanoate metabolism
1. (S)-Methylmalonate semialdehyde:NAD+ oxidoreductase (CoA-propanoylating), EC 1.2.1.27
   CoA + NAD+ + (S)-Methylmalonate semialdehyde → CO2 + NADH + Propanoyl-CoA  (cytosol)
   Genes: WP_069094221.1

Other
1. Ammomnium proton dissociation
   H+ + Ammonia ⇌ Ammonium  (cytosol)
   Genes: none (spontaneous)

Biomass and maintenance functions
1. Nucleoside-triphosphatase (ATP), EC 3.6.4.9
   ATP + H2O → ADP + H+ + Phosphate  (cytosol)
   Genes: WP_069094678.1 or WP_069094912.1
2. ATP maintenance requirement, EC 3.6.1.15, 3.6.1.3, 3.6.1.5
   ATP + H2O → ADP + H+ + Phosphate  (cytosol)
   Genes: none (spontaneous)

Photorespiration/Glyoxylate Degredation
1. Oxalate decarboxylase, EC 4.1.1.2
   H+ + Oxalate → CO2 + Formate  (cytosol)
   Genes: WP_069093853.1

Respiration
1. Polyphosphate kinase
   ATP + Diphosphate → ADP + Inorganic triphosphate  (cytosol)
   Genes: WP_069095074.1 or WP_069095763.1
2. Polyphosphate kinase
   ATP + Phosphate → ADP + Diphosphate  (cytosol)
   Genes: WP_069095074.1

Redox Metabolism
1. Peroxidase (multiple substrates), EC 1.11.1.7
   Hydrogen peroxide + Methanol → Formaldehyde + 2 H2O  (cytosol)
   Genes: WP_069094322.1

Calvin cycle/Pentose phosphate pathway
1. Phosphoribulokinase, EC 2.7.1.19
   ATP + D-Ribulose 5-phosphate → ADP + H+ + D-Ribulose 1,5-bisphosphate  (cytosol)
   Genes: WP_069094130.1

Vitamin B6 metabolism
1. Pyridoxine oxidase, EC 1.4.3.5
   O2 + Pyridoxine → Hydrogen peroxide + Pyridoxal  (cytosol)
   Genes: WP_069095293.1

Pyridoxine Metabolism
1. Pyridoxal oxidase, EC 1.4.3.5
   2 Hydrogen peroxide + Pyridoxamine → 2 H2O + Ammonium + 0.5 O2 + Pyridoxal  (cytosol)
   Genes: WP_069095293.1

Carbon fixation
1. Ribulose-bisphosphate carboxylase, EC 4.1.1.39
   O2 + D-Ribulose 1,5-bisphosphate → 2-Phosphoglycolate + 3-Phospho-D-glycerate + 2 H+  (cytosol)

Pentose and glucuronate interconversions
1. RBK Dr, EC 2.7.1.16, 2.7.1.47
   ATP + D-Ribulose → ADP + H+ + D-Ribulose 5-phosphate  (cytosol)

Secondary transporters
1. D sorbitol transport in via proton symport
   H+ [extracellular space] + D-Sorbitol [extracellular space] → H+ [cytosol] + D-Sorbitol [cytosol]

Alanine, aspartate and glutamate metabolism
1. Serine-pyruvate aminotransferase, EC 2.6.1.51
   Pyruvate + L-Serine ⇌ L-Alanine + Hydroxypyruvate  (cytosol)
   Genes: WP_069096058.1

Oxidoreduction of electron transfer metabolites
1. Succinyl-coA reductase (NADPH), EC 1.2.1.76
   H+ + NADPH + Succinyl-CoA ⇌ CoA + NADP+ + Succinic semialdehyde  (cytosol)
   Genes: WP_069095869.1

Phosphate and sulfur
1. Sulfite reductase  NADPH2, EC 1.8.1.2
   4 H+ + 3 NADPH + Sulfite → 3 H2O + Hydrogen sulfide + 3 NADP+  (cytosol)
   Genes: WP_069096170.1

Tryptophan metabolism
1. Tryptophan transaminase, EC 2.6.1.27
   2-Oxoglutarate + L-Tryptophan ⇌ L-Glutamate + Indolepyruvate  (cytosol)
   Genes: WP_083226418.1

UREA CYCLE
1. Urease, EC 3.5.1.5
   2 H+ + H2O + Urea → CO2 + 2 Ammonium  (cytosol)

Aromatic Compounds Degradation, Toluene Pathway
1. Toluene monooxygenase  pWW0, EC 1.14.13, 1.14.13.
   H+ + NADH + O2 + Toluene → H2O + NAD+ + Benzyl alcohol  (cytosol)